Organism: Sphingomonas ginsenosidivorax. Proteins placed by automatic annotation (unreviewed entries).

Sub-pathway: acetoacetate and fumarate from L-phenylalanine
Step 1 of 6: phenylalanine 4-monooxygenase (EC 1.14.16.1). Genes: FSB78_01250 (A0A5C6UCA2)
  (6R)-L-erythro-5,6,7,8-tetrahydrobiopterin + L-phenylalanine + O2 = (4aS,6R)-4a-hydroxy-L-erythro-5,6,7,8-tetrahydrobiopterin + L-tyrosine [RHEA:20273]

Pathway: L-phenylalanine degradation (amino-acid degradation) in Sphingomonas ginsenosidivorax.
